Carbohydrate-active enzymes of one genome, by CAZy family (locus or protein name [GenBank protein]).
Glycoside Hydrolases (GH) in 87 proteins; GlycosylTransferases (GT) in 44 proteins; Polysaccharide Lyases (PL) in 3 proteins; Carbohydrate Esterases (CE) in 6 proteins; Carbohydrate-Binding Modules (CBM) in 16 proteins

GH2 (3): KM539_03695 [UKE62628.1]; KM539_08165 [UKE63946.1]; KM539_14020 [UKE60917.1]
GH3 (6): KM539_10550 [UKE60311.1]; KM539_13180 [UKE60776.1]; KM539_20355 [UKE64157.1]; KM539_18565 [UKE61685.1]; KM539_14025 [UKE64036.1]; KM539_08010 (NagZ) [UKE63378.1]
GH4 (1): KM539_18680 [UKE61707.1]
GH5 (4): KM539_00860 [UKE62159.1]; KM539_00855 [UKE62158.1]; KM539_02425 [UKE62420.1]; KM539_00850 [UKE62157.1]
GH5+CBM2 (1): KM539_03035 [UKE63870.1]
GH6 (1): KM539_04725 [UKE63904.1]
GH9 (1): KM539_09335 [UKE63612.1]
GH10 (2): KM539_20290 [UKE61970.1]; KM539_20300 [UKE61972.1]
GH12 (1): KM539_03875 [UKE62659.1]
GH13 (3): KM539_03990 [UKE63889.1]; KM539_18095 (TreS) [UKE61606.1]; KM539_03255 (TreY) [UKE62552.1]
GH15 (2): KM539_15410 [UKE61136.1]; KM539_19670 [UKE61873.1]
GH18 (1): KM539_14010 [UKE60915.1]
GH20 (1): KM539_14015 [UKE60916.1]
GH23 (3): KM539_03020 [UKE62518.1]; KM539_13740 [UKE60869.1]; KM539_03750 [UKE62637.1]
GH23+CBM50 (2): KM539_05380 [UKE62918.1]; KM539_08775 [UKE63510.1]
GH28 (2): KM539_09450 [UKE63634.1]; KM539_03530 [UKE62597.1]
GH29 (2): KM539_14005 [UKE60914.1]; KM539_07910 [UKE63938.1]
GH30 (1): KM539_08160 [UKE63945.1]
GH31 (2): KM539_11740 [UKE60522.1]; KM539_10475 [UKE63807.1]
GH33 (1): KM539_06285 [UKE63074.1]
GH35 (4): KM539_18695 [UKE61709.1]; KM539_09195 [UKE63586.1]; KM539_14045 [UKE60920.1]; KM539_10470 [UKE63806.1]
GH37 (1): KM539_03025 (TreA) [UKE62519.1]
GH42 (1): KM539_02950 [UKE62505.1]
GH43 (2): KM539_09220 [UKE63591.1]; KM539_20260 [UKE61968.1]
GH43+CBM91 (2): KM539_00390 [UKE62082.1]; KM539_20360 [UKE64158.1]
GH51 (1): KM539_07680 [UKE63935.1]
GH67 (1): KM539_20375 [UKE61982.1]
GH73 (1): KM539_11405 (FlgJ) [UKE60463.1]
GH77 (1): KM539_03260 (MalQ) [UKE62553.1]
GH84 (1): KM539_18900 [UKE61742.1]
GH89 (1): KM539_03700 [UKE63887.1]
GH92 (1): KM539_14040 [UKE60919.1]
GH94 (1): KM539_20070 [UKE61941.1]
GH95 (1): KM539_10480 [UKE63977.1]
GH97 (1): KM539_14510 [UKE61001.1]
GH98+CBM35 (1): KM539_16450 [UKE61306.1]
GH103 (3): KM539_10655 [UKE60329.1]; KM539_00790 [UKE63827.1]; KM539_03535 (MltB) [UKE62598.1]
GH108 (1): KM539_12595 [UKE60669.1]
GH113 (1): KM539_16895 [UKE64105.1]
GH121 (1): KM539_09215 [UKE63590.1]
GH125 (1): KM539_14035 [UKE60918.1]
GH127 (1): KM539_06695 [UKE63149.1]
GH144 (1): KM539_09735 [UKE63688.1]
GH146 (2): KM539_14515 [UKE61002.1]; KM539_09240 [UKE63960.1]
GH186 (1): KM539_20485 [UKE62004.1]
GH189+GH94 (1): KM539_05960 [UKE63914.1]
GHnc (5): KM539_14570 [UKE61011.1]; KM539_13555 [UKE60837.1]; KM539_18495 [UKE61674.1]; KM539_05635 (MltG) [UKE62962.1]; KM539_03540 [UKE62599.1]
GHnc+GH13 (1): KM539_18100 [UKE61607.1]
GT1 (1): KM539_18875 [UKE61737.1]
GT2 (12): KM539_12010 [UKE60563.1]; KM539_17830 [UKE61559.1]; KM539_03295 (MdoH) [UKE62555.1]; KM539_17895 [UKE61571.1]; KM539_18175 [UKE61619.1]; KM539_16905 [UKE64104.1]; KM539_14455 [UKE60991.1]; KM539_16915 [UKE61388.1]; KM539_17255 [UKE61452.1]; KM539_19715 [UKE61881.1]; KM539_19965 [UKE61921.1]; KM539_05990 [UKE63021.1]
GT2+GT2 (1): KM539_17250 [UKE61451.1]
GT2+GT2+GT4 (1): KM539_11270 [UKE63990.1]
GT2+GTnc (1): KM539_06165 [UKE63054.1]
GT4 (6): KM539_11975 [UKE60556.1]; KM539_11970 [UKE60555.1]; KM539_04130 [UKE62699.1]; KM539_13420 [UKE60818.1]; KM539_15735 [UKE61186.1]; KM539_05250 [UKE62900.1]
GT9 (1): KM539_05425 [UKE62926.1]
GT19 (1): KM539_07145 (LpxB) [UKE63231.1]
GT20 (2): KM539_20085 [UKE61944.1]; KM539_15415 (OtsA) [UKE61137.1]
GT26 (1): KM539_13395 [UKE60815.1]
GT28 (1): KM539_16620 (MurG) [UKE64100.1]
GT30 (1): KM539_04145 (WaaA) [UKE62702.1]
GT41 (1): KM539_04735 [UKE62807.1]
GT51 (4): KM539_04545 [UKE62774.1]; KM539_06170 (MrcB) [UKE63055.1]; KM539_05775 (PbpC) [UKE62986.1]; KM539_14460 (MtgA) [UKE60992.1]
GT70 (1): KM539_13405 (fragment) [UKE64018.1]
GT94 (1): KM539_13415 [UKE60817.1]
GT119 (2): KM539_16625 (FtsW) [UKE61338.1]; KM539_03520 (RodA) [UKE62595.1]
GT121 (2): KM539_18180 [UKE61620.1]; KM539_04135 [UKE62700.1]
GTnc (2): KM539_18185 [UKE61621.1]; KM539_16940 [UKE61393.1]
PL1 (2): KM539_17065 [UKE61417.1]; KM539_14235 [UKE60951.1]
PLnc (1): KM539_20125 [UKE64151.1]
CE4 (1): KM539_15880 (PuuE) [UKE61209.1]
CE8 (2): KM539_09440 [UKE63961.1]; KM539_09455 [UKE63962.1]
CE9 (1): KM539_03730 (NagA) [UKE62633.1]
CE11 (1): KM539_16585 [UKE61331.1]
CE20 (1): KM539_20370 [UKE61981.1]
CBM13+CBM13 (1): KM539_15165 [UKE64067.1]
CBM48+GH13 (5): KM539_03270 [UKE63881.1]; KM539_10365 (GlgX) [UKE63789.1]; KM539_03245 (GlgX) [UKE62550.1]; KM539_03265 (TreZ) [UKE63880.1]; KM539_18090 (GlgB) [UKE61605.1]
CBM50 (3): KM539_18410 [UKE61660.1]; KM539_10220 [UKE63767.1]; KM539_18210 [UKE61626.1]
CBM63 (1): KM539_03685 [UKE62626.1]

This is Xanthomonas graminis pv. poae LMG 728.